A KEGG organism pathway
Organism: Gigantopelta aegis (peltospirid snail) (Eukaryotes > Animals > other Protostomes > Mollusks)
Projected from a reference pathway through KEGG orthologs, so not all of it need apply to this organism.

## Genes
  121386941: cyclin-dependent kinase 7-like [K02202; EC 2.7.11.22, 2.7.11.23]
  121385842: DNA polymerase epsilon catalytic subunit A-like [K02324; EC 2.7.7.7]
  121371167: DNA polymerase epsilon subunit 2-like [K02325; EC 2.7.7.7]
  121383327: DNA polymerase epsilon subunit 3-like [K02326; EC 2.7.7.7]
  121391046: LOW QUALITY PROTEIN: DNA polymerase epsilon subunit 3-like [K02326; EC 2.7.7.7]
  121382242: DNA polymerase delta catalytic subunit-like [K02327; EC 2.7.7.7]
  121379115: DNA polymerase delta subunit 2-like [K02328]
  121369859: DNA-directed RNA polymerase II subunit RPB1-like [K03006; EC 2.7.7.6]
  121367654: DNA-directed RNA polymerase II subunit RPB11-a [K03008]
  121382804: DNA-directed RNA polymerase II subunit RPB2 [K03010; EC 2.7.7.6]
  121388113: LOW QUALITY PROTEIN: DNA-directed RNA polymerase II subunit RPB3-like [K03011]
  121389977: DNA-directed RNA polymerase II subunit RPB4-like [K03012]
  121374876: DNA-directed RNA polymerases I, II, and III subunit RPABC1 [K03013]
  121370435: DNA-directed RNA polymerases I, II, and III subunit RPABC2-like [K03014]
  121391654: DNA-directed RNA polymerases I, II, and III subunit RPABC2-like [K03014]
  121371980: DNA-directed RNA polymerase II subunit RPB7 [K03015]
  121386389: LOW QUALITY PROTEIN: DNA-directed RNA polymerases I, II, and III subunit RPABC3-like [K03016]
  121372497: DNA-directed RNA polymerase II subunit RPB9-like isoform X1 [K03017]
  121381217: general transcription factor IIH subunit 1-like [K03141]
  121390560: general transcription factor IIH subunit 2-like [K03142]
  121368974: general transcription factor IIH subunit 3-like isoform X1 [K03143]
  121384807: general transcription factor IIH subunit 4-like [K03144]
  121367482: DNA polymerase delta subunit 3-like isoform X1 [K03504]
  121369428: DNA polymerase delta subunit 4-like [K03505]
  121376490: DNA polymerase epsilon subunit 4-like [K03506; EC 2.7.7.7]
  121375242: E3 ubiquitin-protein ligase RBX1 [K03868; EC 2.3.2.32]
  121378882: proliferating cell nuclear antigen-like [K04802]
  121368279: replication protein A 70 kDa DNA-binding subunit-like [K07466]
  121375408: DNA excision repair protein ERCC-8-like [K10570]
  121374539: cullin-4A-like isoform X1 [K10609]
  121380708: DNA damage-binding protein 1-like isoform X1 [K10610]
  121375883: replication protein A 32 kDa subunit-like [K10739]
  121380873: uncharacterized protein LOC121380873 [K10740]
  121378472: DNA ligase 1-like [K10747; EC 6.5.1.1, 6.5.1.6, 6.5.1.7]
  121377118: replication factor C subunit 1-like isoform X1 [K10754]
  121369013: replication factor C subunit 2-like [K10755]
  121375295: replication factor C subunit 4-like isoform X1 [K10755]
  121391278: LOW QUALITY PROTEIN: replication factor C subunit 2-like [K10755]
  121369324: replication factor C subunit 5-like [K10756]
  121375698: replication factor C subunit 3-like [K10756]
  121369244: DNA repair protein complementing XP-C cells homolog [K10838]
  121375063: UV excision repair protein RAD23 homolog A-like isoform X1 [K10839]
  121390144: caltractin-like [K10840]
  121380092: LOW QUALITY PROTEIN: DNA excision repair protein ERCC-6-like [K10841]
  121391827: LOW QUALITY PROTEIN: DNA excision repair protein ERCC-6-like [K10841]
  121371674: CDK-activating kinase assembly factor MAT1-like [K10842]
  121381473: general transcription and DNA repair factor IIH helicase subunit XPB-like [K10843; EC 5.6.2.4]
  121370426: general transcription and DNA repair factor IIH helicase subunit XPD-like isoform X1 [K10844; EC 5.6.2.3]
  121376022: DNA repair protein complementing XP-G cells-like isoform X1 [K10846]
  121378423: DNA repair protein complementing XP-A cells homolog [K10847]
  121375946: DNA repair endonuclease XPF-like isoform X1 [K10848; EC 3.1.-.-]
  121384425: DNA-directed RNA polymerase II subunit GRINL1A [K21987]
  121384612: UV-stimulated scaffold protein A-like [K23720]

Name of this pathway: Nucleotide excision repair - Gigantopelta aegis (peltospirid snail)
KEGG pathway gae03420
Class: Genetic Information Processing > Replication and repair

Nucleotide excision repair (NER) is a mechanism to recognize and repair bulky DNA damage caused by compounds, environmental carcinogens, and exposure to UV-light. In humans hereditary defects in the NER pathway are linked to at least three diseases: xeroderma pigmentosum (XP), Cockayne syndrome (CS), and trichothiodystrophy (TTD). The repair of damaged DNA involves at least 30 polypeptides within two different sub-pathways of NER known as transcription-coupled repair (TCR-NER) and global genome repair (GGR-NER). TCR refers to the expedited repair of lesions located in the actively transcribed strand of genes by RNA polymerase II (RNAP II). In GGR-NER the first step of damage recognition involves XPC-hHR23B complex together with XPE complex (in prokaryotes, uvrAB complex). The following steps of GGR-NER and TCR-NER are similar.
